One subsystem of 16bestgem Ectocarpus crouaniorum 2c MALE, a genome-scale metabolic model of Ectocarpus crouaniorum: 5 reactions and 27 genes.

1. 2-Phospho-D-glycerate hydro-lyase
   2-phospho-D-glycerate <=> phosphoenolpyruvate + H2O  (cytosol)
   Genes: (E_crouaniorum_2c_M_contig35_10721_1) or (E_crouaniorum_2c_M_contig2_5412_1) or (E_crouaniorum_2c_M_contig9_17543_1) or (E_crouaniorum_2c_M_contig24_7406_1)

2. ATP:pyruvate O2-phosphotransferase
   H+ + phosphoenolpyruvate + ADP => pyruvate + ATP  (cytosol)
   Genes: (E_crouaniorum_2c_M_contig35_10723_1) or (E_crouaniorum_2c_M_contig1_83_1) or (E_crouaniorum_2c_M_contig21_6220_1) or (E_crouaniorum_2c_M_contig1_728_1) or (E_crouaniorum_2c_M_contig2_5130_1)

3. 2-Phospho-D-glycerate 2,3-phosphomutase
   2-phospho-D-glycerate <=> 3-phospho-D-glycerate  (cytosol)
   Genes: (E_crouaniorum_2c_M_contig4_11692_1) or (E_crouaniorum_2c_M_contig17_3843_1 and E_crouaniorum_2c_M_contig17_3844_1) or (E_crouaniorum_2c_M_contig50_14404_1) or (E_crouaniorum_2c_M_contig5_13849_1 and E_crouaniorum_2c_M_contig16_3501_1) or (E_crouaniorum_2c_M_contig16_3501_1) or (E_crouaniorum_2c_M_contig34_10384_1) or (E_crouaniorum_2c_M_contig37_11214_1) or (E_crouaniorum_2c_M_contig2_5081_1) or (E_crouaniorum_2c_M_contig13_2349_1) or (E_crouaniorum_2c_M_contig97_17763_1) or (E_crouaniorum_2c_M_contig42_12630_1)

4. D-Glucono-1,5-lactone lactonohydrolase
   D-glucono-1,5-lactone + H2O => H+ + D-gluconate  (cytosol)
   Genes: (E_crouaniorum_2c_M_contig2_5263_1) or (E_crouaniorum_2c_M_contig24_7364_1) or (E_crouaniorum_2c_M_contig12_1885_1) or (E_crouaniorum_2c_M_contig16_3322_1) or (E_crouaniorum_2c_M_contig14_2695_1)

5. 2-dehydro-3-deoxy-D-gluconate-6-phosphate
   2-dehydro-3-deoxy-D-gluconate 6-phosphate => D-glyceraldehyde 3-phosphate + pyruvate  (cytosol)
   Genes: E_crouaniorum_2c_M_contig2_5419_1

Genes: E_crouaniorum_2c_M_contig35_10721_1, E_crouaniorum_2c_M_contig2_5412_1, E_crouaniorum_2c_M_contig9_17543_1, E_crouaniorum_2c_M_contig24_7406_1, E_crouaniorum_2c_M_contig4_11692_1, E_crouaniorum_2c_M_contig17_3843_1, E_crouaniorum_2c_M_contig17_3844_1, E_crouaniorum_2c_M_contig50_14404_1, E_crouaniorum_2c_M_contig5_13849_1, E_crouaniorum_2c_M_contig16_3501_1, E_crouaniorum_2c_M_contig34_10384_1, E_crouaniorum_2c_M_contig37_11214_1, E_crouaniorum_2c_M_contig2_5081_1, E_crouaniorum_2c_M_contig13_2349_1, E_crouaniorum_2c_M_contig97_17763_1, E_crouaniorum_2c_M_contig42_12630_1, E_crouaniorum_2c_M_contig2_5263_1, E_crouaniorum_2c_M_contig24_7364_1, E_crouaniorum_2c_M_contig12_1885_1, E_crouaniorum_2c_M_contig16_3322_1, E_crouaniorum_2c_M_contig14_2695_1, E_crouaniorum_2c_M_contig2_5419_1, E_crouaniorum_2c_M_contig35_10723_1, E_crouaniorum_2c_M_contig1_83_1, E_crouaniorum_2c_M_contig21_6220_1, E_crouaniorum_2c_M_contig1_728_1, E_crouaniorum_2c_M_contig2_5130_1

Subsystem: Entner-Doudoroff pathway III (semi-phosphorylative)